MapMan bin: RNA biosynthesis > RNA polymerase II-dependent transcription > transcription initiation > TATA box-binding protein (TBP) regulation > NC2 regulator heterodimer
Species: Oryza sativa ssp. japonica
Database: MapMan bin assignment (PLAZA 5.0)
Identifier: 15.3.3.6.1
Parent bin: RNA biosynthesis > RNA polymerase II-dependent transcription > transcription initiation > TATA box-binding protein (TBP) regulation
Child terms with annotated genes: RNA biosynthesis > RNA polymerase II-dependent transcription > transcription initiation > TATA box-binding protein (TBP) regulation > NC2 regulator heterodimer > component alpha (2); RNA biosynthesis > RNA polymerase II-dependent transcription > transcription initiation > TATA box-binding protein (TBP) regulation > NC2 regulator heterodimer > component beta (1)

RNA biosynthesis > RNA polymerase II-dependent transcription > transcription initiation > TATA box-binding protein (TBP) regulation > NC2 regulator heterodimer > component alpha (2):
- LOC4339189 (uncharacterized LOC4339189)
- LOC4350685 (dr1-associated corepressor)

RNA biosynthesis > RNA polymerase II-dependent transcription > transcription initiation > TATA box-binding protein (TBP) regulation > NC2 regulator heterodimer > component beta (1):
- LOC4345446 (protein Dr1 homolog)
